EMBL GEMs Zunongwangia mangrovi DSM 24499: Purine and Pyrimidine Biosynthesis
Organism: Zunongwangia mangrovi DSM 24499
23 reactions and 22 genes.
The model file names no subsystems; reactions are grouped by the subsystem or pathway that their identifiers have in BiGG, VMH, KEGG or MetaCyc, so a group may be only a fragment of its pathway.

- L-Aspartate + Carbamoyl phosphate => N-Carbamoyl-L-aspartate + H+ + Phosphate in the cytosol. Aspartate carbamoyltransferase (EC 2.1.3.2), encoded by WP_092544398.1.
- (S)-Dihydroorotate + H2O <=> N-Carbamoyl-L-aspartate + H+ in the cytosol. Dihydroorotase (EC 3.5.2.3), encoded by WP_092539521.1 or WP_092542410.1 or WP_092543737.1.
- ATP + L-Glutamine + H2O + UTP => ADP + CTP + L-Glutamate + 2 H+ + Phosphate in the cytosol. CTP synthase (glutamine) (EC 6.3.4.2), encoded by WP_092542632.1.
- (S)-Dihydroorotate + Ubiquinone-8 => Orotate + Ubiquinol-8 in the cytosol. Dihydoorotic acid dehydrogenase (quinone8), encoded by WP_092543427.1.
- Orotidine 5'-phosphate + Diphosphate <=> Orotate + 5-Phospho-alpha-D-ribose 1-diphosphate in the cytosol. Orotate phosphoribosyltransferase (EC 2.4.2.10), encoded by WP_092542938.1.
- L-Glutamine + H2O + 5-Phospho-alpha-D-ribose 1-diphosphate => L-Glutamate + Diphosphate + 5-Phospho-beta-D-ribosylamine in the cytosol. Glutamine phosphoribosyldiphosphate amidotransferase (EC 2.4.2.14), encoded by WP_092539700.1.
- ATP + Glycine + 5-Phospho-beta-D-ribosylamine <=> ADP + N1-(5-Phospho-D-ribosyl)glycinamide + H+ + Phosphate in the cytosol. Phosphoribosylglycinamide synthase (EC 6.3.4.13), encoded by WP_092539832.1.
- 10-Formyltetrahydrofolate + N1-(5-Phospho-D-ribosyl)glycinamide <=> N2-Formyl-N1-(5-phospho-D-ribosyl)glycinamide + H+ + 5,6,7,8-Tetrahydrofolate in the cytosol. Phosphoribosylglycinamide formyltransferase (EC 2.1.2.2), encoded by WP_092539697.1.
- ATP + N2-Formyl-N1-(5-phospho-D-ribosyl)glycinamide + L-Glutamine + H2O => ADP + 2-(Formamido)-N1-(5-phospho-D-ribosyl)acetamidine + L-Glutamate + H+ + Phosphate in the cytosol. Phosphoribosylformylglycinamidine synthase (EC 6.3.5.3), encoded by WP_092541249.1.
- ATP + 2-(Formamido)-N1-(5-phospho-D-ribosyl)acetamidine => ADP + 5-amino-1-(5-phospho-D-ribosyl)imidazole + 2 H+ + Phosphate in the cytosol. Phosphoribosylaminoimidazole synthase (EC 6.3.3.1), encoded by WP_092541629.1.
- 10-Formyltetrahydrofolate + 5-Amino-1-(5-Phospho-D-ribosyl)imidazole-4-carboxamide <=> 5-Formamido-1-(5-phospho-D-ribosyl)imidazole-4-carboxamide + 5,6,7,8-Tetrahydrofolate in the cytosol. Phosphoribosylaminoimidazolecarboxamide formyltransferase (EC 2.1.2.3), encoded by WP_092539386.1.
- H2O + IMP <=> 5-Formamido-1-(5-phospho-D-ribosyl)imidazole-4-carboxamide in the cytosol. IMP cyclohydrolase (EC 3.5.4.10), encoded by WP_092539386.1.
- (S)-Dihydroorotate + Menaquinone 8 => Menaquinol 8 + Orotate in the cytosol. Dihydroorotic acid (menaquinone-8), encoded by WP_092543427.1.
- H+ + Orotidine 5'-phosphate => CO2 + UMP in the cytosol. Orotidine-5'-phosphate decarboxylase (EC 4.1.1.23), encoded by WP_092541636.1.
- 5-amino-1-(5-phospho-D-ribosyl)imidazole-4-carboxylate + L-Aspartate + ATP => (S)-2-[5-Amino-1-(5-phospho-D-ribosyl)imidazole-4-carboxamido]succinate + ADP + H+ + Phosphate in the cytosol. Phosphoribosylaminoimidazolesuccinocarboxamide synthase (EC 6.3.2.6), encoded by WP_092542378.1.
- (S)-2-[5-Amino-1-(5-phospho-D-ribosyl)imidazole-4-carboxamido]succinate <=> 5-Amino-1-(5-Phospho-D-ribosyl)imidazole-4-carboxamide + Fumarate in the cytosol. Adenylosuccinate lyase (EC 4.3.2.2), encoded by WP_092541103.1.
- N6-(1,2-Dicarboxyethyl)-AMP <=> AMP + Fumarate in the cytosol. Adenylsuccinate lyase (EC 4.3.2.2), encoded by WP_092541103.1.
- L-Aspartate + GTP + IMP => N6-(1,2-Dicarboxyethyl)-AMP + GDP + 2 H+ + Phosphate in the cytosol. Adenylosuccinate synthase (EC 6.3.4.4), encoded by WP_092542550.1.
- DATP + GMP <=> DADP + GDP in the cytosol. Guanylate kinase  GMPdATP (EC 2.7.4.8), encoded by WP_092539644.1.
- GMP + 2 H+ + NADPH => IMP + NADP+ + Ammonium in the cytosol. GMP reductase (EC 1.7.1.7), encoded by WP_092542603.1.
- H2O + IMP + NAD+ => H+ + NADH + Xanthosine 5'-phosphate in the cytosol. IMP dehydrogenase (EC 1.1.1.205), encoded by WP_092542372.1 or WP_092543419.1.
- ATP + Ammonium + Xanthosine 5'-phosphate => AMP + GMP + 2 H+ + Diphosphate in the cytosol. GMP synthase (EC 6.3.5.2), encoded by WP_092542649.1.
- ATP + L-Glutamine + H2O + Xanthosine 5'-phosphate => AMP + L-Glutamate + GMP + 2 H+ + Diphosphate in the cytosol. GMP synthase (EC 6.3.5.2), encoded by WP_092542649.1.

Genes: WP_092541103.1, WP_092542550.1, WP_092539386.1, WP_092544398.1, WP_092542632.1, WP_092543427.1, WP_092539521.1, WP_092542410.1, WP_092543737.1, WP_092539697.1, WP_092539644.1, WP_092539700.1, WP_092542603.1, WP_092542649.1, WP_092542372.1, WP_092543419.1, WP_092541636.1, WP_092542938.1, WP_092539832.1, WP_092541629.1, WP_092542378.1, WP_092541249.1